EMBL GEMs Bacteroides ihuae Marseille P2824: Pentose and glucuronate interconversions
Organism: Bacteroides ihuae Marseille P2824
3 reactions and 2 genes.
The model file names no subsystems; reactions are grouped by the subsystem or pathway that their identifiers have in BiGG, VMH, KEGG or MetaCyc, so a group may be only a fragment of its pathway.

- 2 H2O + Alpha-L-Arabinan (3 subunits) -> 3 L-Arabinose in the extracellular space. Alpha-N-arabinofuranosidase, encoded by WP_071145051.1.
- H+ [extracellular space] + Ribitol [extracellular space] -> H+ [cytosol] + Ribitol [cytosol]. Ribitol transport in via proton symporter, no gene assigned.
- Nicotinamide adenine dinucleotide + Ribitol <-> H+ + Nicotinamide adenine dinucleotide - reduced + D-Ribulose in the cytosol. Ribitol dehydrogenase (EC 1.1.1.56), encoded by WP_071145679.1.